Enzyme classification > EC_6 ligases > EC_6.4 ligase forming carbon-carbon bond
Micromonas commoda, MapMan bin assignment (PLAZA 5.0)

Identifier: 50.6.4
Parent bin: Enzyme classification > EC_6 ligases

Genes assigned to this bin (1):
- MCO16G004
